Oxidoreductases: acting on a sulfur group of donors (EC 1.8) in the metabolic network rhea_MYCPN of Mycoplasma pneumoniae (strain ATCC 29342 / M129 / Subtype 1) (Mycoplasmoides pneumoniae)

- peptide-methionine (S)-S-oxide reductase: [thioredoxin]-dithiol + L-methionyl-(S)-S-oxide-[protein] <=> [thioredoxin]-disulfide + L-methionyl-[protein] + H2O [generic compartment 1]. Genes: MP235. EC 1.8.4.11
- dihydrolipoyl dehydrogenase: N(6)-[(R)-lipoyl]-L-lysyl-[protein] + NADH <=> N(6)-[(R)-dihydrolipoyl]-L-lysyl-[protein] + NAD(+) [generic compartment 1]. Genes: MP448. EC 1.8.1.4
- peptide-methionine (S)-S-oxide reductase: [thioredoxin]-dithiol + L-methionine (S)-S-oxide <=> [thioredoxin]-disulfide + L-methionine + H2O [generic compartment 1]. Genes: MP235. EC 1.8.4.11
- thioredoxin-disulfide reductase (NADPH): [thioredoxin]-dithiol + NADP(+) <=> [thioredoxin]-disulfide + NADPH [generic compartment 1]. Genes: MP591. EC 1.8.1.9
- peptide-methionine (R)-S-oxide reductase: [thioredoxin]-dithiol + L-methionyl-(R)-S-oxide-[protein] <=> [thioredoxin]-disulfide + L-methionyl-[protein] + H2O [generic compartment 1]. Genes: K05_orf151. EC 1.8.4.12
